Migut.F00629 targets (part 2 of 2)
Mimulus guttatus, PlantRegMap

Method: promoter scan with the factor's binding motif, no further support

Genes with the motif in their promoter, continued:
Migut.G00561, Migut.F01638, Migut.K00223, Migut.M01055, Migut.J00026, Migut.G01301, Migut.B00208, Migut.G00176, Migut.F01710, Migut.H02467, Migut.B00719, Migut.G00430, Migut.M01404, Migut.L00230, Migut.A00370, Migut.M00973, Migut.K00574, Migut.J00972, Migut.N01835, Migut.G00132, Migut.B00724, Migut.L00490, Migut.B01030, Migut.G01257, Migut.C01156,
Migut.D01657, Migut.B00437, Migut.N03003, Migut.G01107, Migut.D00932, Migut.A00171, Migut.G01109, Migut.D00319, Migut.N00690, Migut.D00262, Migut.D01918, Migut.O00945, Migut.M00579, Migut.H00267, Migut.M00629, Migut.D01452, Migut.O00429, Migut.B00649, Migut.F01208, Migut.G00722, Migut.N02583, Migut.N00139, Migut.C00664, Migut.H01588, Migut.N02483,
Migut.D01503, Migut.B00505, Migut.D01257, Migut.J00356, Migut.N02825, Migut.D00853, Migut.K01395, Migut.A00803, Migut.L00843, Migut.K00767, Migut.M00699, Migut.N01412, Migut.M01776, Migut.I00479, Migut.M01873, Migut.L00817, Migut.L00634, Migut.O00722, Migut.L00061, Migut.B00447, Migut.G01116, Migut.K00195, Migut.E01318, Migut.K01108, Migut.J00546,
Migut.D01168, Migut.K00245, Migut.E00801, Migut.H02527, Migut.L00767, Migut.O00801, Migut.F00699, Migut.H01945, Migut.M01818, Migut.N01917, Migut.M01025, Migut.H01698, Migut.N02496, Migut.C00216, Migut.G00387, Migut.L01881, Migut.M01846, Migut.A00093, Migut.O00215, Migut.A00433, Migut.N02184, Migut.E00246, Migut.L00232, Migut.J01003, Migut.L00732,
Migut.O00146, Migut.M01217, Migut.K00222, Migut.I00817, Migut.F00733, Migut.M00532, Migut.N01020, Migut.L00766, Migut.O00572, Migut.F00894, Migut.A00709, Migut.B01750, Migut.H02077, Migut.C01154, Migut.B00242, Migut.C00884, Migut.A00586, Migut.C00695, Migut.A01130, Migut.L00529, Migut.K01407, Migut.L00679, Migut.L01550, Migut.F01294, Migut.G00005,
Migut.H00836, Migut.C00579, Migut.N00628, Migut.N02080, Migut.I00925, Migut.B01827, Migut.H01103, Migut.O00611, Migut.H02222, Migut.F01110, Migut.A00591, Migut.K00935, Migut.J00142, Migut.L00729, Migut.N03029, Migut.J01543, Migut.B01383, Migut.A00545, Migut.L00282, Migut.D00203, Migut.K00508, Migut.H02301, Migut.N00207, Migut.H00984, Migut.H00266,
Migut.A00732, Migut.M01098, Migut.H00810, Migut.D02173, Migut.D00416, Migut.H00956, Migut.G00573, Migut.M00242, Migut.H00807, Migut.H00469, Migut.O00650, Migut.N00171, Migut.A00077, Migut.M00691, Migut.O00595, Migut.E00974, Migut.H01849, Migut.H02448, Migut.K00253, Migut.C00953, Migut.O00283, Migut.A00861, Migut.H01707, Migut.J00642, Migut.H00474,
Migut.N02040, Migut.D02279, Migut.L01738, Migut.H01934, Migut.D01946, Migut.L00970, Migut.N02042, Migut.L01244, Migut.J00012, Migut.E01542, Migut.F01408, Migut.N02840, Migut.N00815, Migut.A00504, Migut.E01593, Migut.J00756, Migut.I00044, Migut.D02568, Migut.H02365, Migut.J00560, Migut.I01018, Migut.K01451, Migut.B01872, Migut.H02118, Migut.N03064,
Migut.N00786, Migut.B00516, Migut.H00824, Migut.D02287, Migut.D02160, Migut.N00292, Migut.I00425, Migut.K00197, Migut.K01261, Migut.E00068, Migut.F00046, Migut.J00045, Migut.D00439, Migut.H00150, Migut.N00263, Migut.E01404, Migut.F01514, Migut.N02407, Migut.M00182, Migut.H00470, Migut.D02108, Migut.M00610, Migut.B01241, Migut.K01172, Migut.M01906,
Migut.G01173, Migut.I00525, Migut.J01734, Migut.M00334, Migut.E00109, Migut.H00391, Migut.H02511, Migut.C00849, Migut.J01705, Migut.O00286, Migut.L01416, Migut.D00377, Migut.D02150, Migut.M00370, Migut.H00078, Migut.D01001, Migut.H00130, Migut.B01324, Migut.B00419, Migut.I00201, Migut.L00566, Migut.H01533, Migut.I00558, Migut.M00449, Migut.B00833,
Migut.N00609, Migut.L01943, Migut.N00119, Migut.F00213, Migut.C01133, Migut.C01070, Migut.F01559, Migut.J00716, Migut.J00652, Migut.I00079, Migut.E00536, Migut.A01177, Migut.D00691, Migut.N02757, Migut.H02413, Migut.D01143, Migut.F01529, Migut.B01582, Migut.N02829, Migut.A00990, Migut.L01802, Migut.H00544, Migut.I00528, Migut.H01135, Migut.E00808,
Migut.H02402, Migut.H00769, Migut.F00475, Migut.F00784, Migut.N02794, Migut.K00435, Migut.N02051, Migut.C00880, Migut.N02874, Migut.N01363, Migut.I01192, Migut.E00983, Migut.H00715, Migut.J01465, Migut.N02395, Migut.C00721, Migut.O00609, Migut.N01765, Migut.A01050, Migut.M00613, Migut.L01754, Migut.N01351, Migut.L00335, Migut.D02299, Migut.D01151,
Migut.F01872, Migut.D00482, Migut.A00819, Migut.E00574, Migut.H01192, Migut.B01583, Migut.A00020, Migut.I01037, Migut.D01554, Migut.J00574, Migut.L00168, Migut.I00549, Migut.M01925, Migut.K01093, Migut.N02856, Migut.H01713, Migut.H02307, Migut.N01488, Migut.J00528, Migut.D02479, Migut.D02029, Migut.D01684, Migut.F00637, Migut.K01490, Migut.N02809,
Migut.I00167, Migut.E01504, Migut.N00536, Migut.H00370, Migut.O00701, Migut.J00879, Migut.H01461, Migut.A01189, Migut.A00138, Migut.J01065, Migut.A00849, Migut.J00494, Migut.G00622, Migut.K01365, Migut.C00080, Migut.C00885, Migut.F00529, Migut.O00499, Migut.I01073, Migut.F01840, Migut.L01235, Migut.L01828, Migut.F01584, Migut.E00552, Migut.F00800,
Migut.B01523, Migut.M01620, Migut.J01269, Migut.G00440, Migut.N01010, Migut.D01135, Migut.D00053, Migut.D00685, Migut.M01554, Migut.N02839, Migut.D01893, Migut.J01377, Migut.F00732, Migut.G00680, Migut.O00627, Migut.N01719, Migut.E00176, Migut.M01646, Migut.K01157, Migut.E00194, Migut.M01641, Migut.O00981, Migut.D02596, Migut.D00926, Migut.A00273,
Migut.D00398, Migut.N03071, Migut.E01578, Migut.J00184, Migut.O00692, Migut.F01833, Migut.E00513, Migut.J00474, Migut.J01751, Migut.L00825, Migut.G00273, Migut.G00295, Migut.N00763, Migut.E01334, Migut.M00425, Migut.B01088, Migut.J00915, Migut.F01140, Migut.D01293, Migut.F00087, Migut.H01189, Migut.J00986, Migut.J01335, Migut.D01680, Migut.K01131,
Migut.C00407, Migut.O00008, Migut.H01576, Migut.C00318, Migut.F00631, Migut.N01338, Migut.A00233, Migut.B00780, Migut.N00892, Migut.L00836, Migut.K01126, Migut.J00577, Migut.N02759, Migut.C00447, Migut.E01723, Migut.D00382, Migut.A00851, Migut.L00756, Migut.E01265, Migut.H02556, Migut.N02021, Migut.B01810, Migut.N00713, Migut.N00392, Migut.E00332,
Migut.E01422, Migut.N03051, Migut.N03049, Migut.F02137, Migut.G00157, Migut.K01410, Migut.A00820, Migut.C00296, Migut.B00057, Migut.B01377, Migut.B01018, Migut.H02134, Migut.L01016, Migut.H01967, Migut.F01860, Migut.F02016, Migut.C01095, Migut.E00782, Migut.I00562, Migut.L01351, Migut.K00538, Migut.B00789, Migut.J00583, Migut.L01366, Migut.E00732,
Migut.L01005, Migut.A01223, Migut.D02420, Migut.A00266, Migut.N01737, Migut.B01242, Migut.F00777, Migut.K00614, Migut.C00150, Migut.E00163, Migut.O00589, Migut.B00704, Migut.L00259, Migut.J00183, Migut.A00567, Migut.D01188, Migut.C00675, Migut.F02142, Migut.F01101, Migut.N03191, Migut.N00634, Migut.N01344, Migut.H01969, Migut.D01193, Migut.B01714,
Migut.E00643, Migut.D00861, Migut.L00891, Migut.H01406, Migut.N03031, Migut.N01641, Migut.H02540, Migut.L01788, Migut.K01100, Migut.F00031, Migut.D00764, Migut.J01252, Migut.O00840, Migut.J01515, Migut.E00323, Migut.J01247, Migut.N01784, Migut.H02434, Migut.J01021, Migut.D01526, Migut.F00712, Migut.N02918, Migut.O00249, Migut.H02202, Migut.E00091,
Migut.H01004, Migut.M01946, Migut.K00023, Migut.L00203, Migut.N02474, Migut.F01921, Migut.H01955, Migut.A01118, Migut.A00070, Migut.B01922, Migut.G00429, Migut.M01614, Migut.O00878, Migut.B01264, Migut.K01000, Migut.O00680, Migut.N03281, Migut.D01826, Migut.M01413, Migut.N01650, Migut.M00577, Migut.M00938, Migut.B00916, Migut.N00703, Migut.G00790,
Migut.E01350, Migut.F00647, Migut.M00092, Migut.N00329, Migut.H01410, Migut.K00268, Migut.D02124, Migut.D00907, Migut.D01194, Migut.E00038, Migut.K01232, Migut.E00233, Migut.G00685, Migut.H00716, Migut.D00772, Migut.I00495, Migut.N01353, Migut.E01199, Migut.A00436, Migut.K00463, Migut.B00124, Migut.H01926, Migut.K00561, Migut.A00189, Migut.N02112,
Migut.K01005, Migut.L00182, Migut.N00350, Migut.B00898, Migut.F00248, Migut.F01086, Migut.B00095, Migut.A00220, Migut.A00699, Migut.G00920, Migut.A00541, Migut.O00119, Migut.N01087, Migut.C00833, Migut.J01246, Migut.E00537, Migut.H01131, Migut.E01341, Migut.G00092, Migut.M02031, Migut.M01030, Migut.B00669, Migut.D01127, Migut.N01477, Migut.H01756,
Migut.N01381, Migut.N00229, Migut.G00577, Migut.K01253, Migut.F01018, Migut.E01737, Migut.N02808, Migut.E01738, Migut.E00635, Migut.F01437, Migut.E00652, Migut.F01894, Migut.H01381, Migut.G01003, Migut.E00784, Migut.I00473, Migut.L00289, Migut.O00023, Migut.J00997, Migut.H00345, Migut.L00785, Migut.N02155, Migut.N02146, Migut.J00620, Migut.G00551,
Migut.G00770, Migut.F01496, Migut.M02029, Migut.J00391, Migut.F01793, Migut.N01823, Migut.G01022, Migut.G00915, Migut.N01931, Migut.F01194, Migut.D00020, Migut.B01923, Migut.N00553, Migut.L00851, Migut.F01144, Migut.A00841, Migut.H00567, Migut.A00766, Migut.I01185, Migut.E01021, Migut.F00984, Migut.O00027, Migut.N00572, Migut.M01123, Migut.B01845,
Migut.L01444, Migut.K01056, Migut.M00773, Migut.C01047, Migut.F01670, Migut.I00052, Migut.J00604, Migut.F01311, Migut.K00860, Migut.H02541, Migut.O00762, Migut.D01258, Migut.B00442, Migut.N02477, Migut.F01836, Migut.H01717, Migut.N01596, Migut.D02538, Migut.F01318, Migut.B00327, Migut.L01334, Migut.A00047, Migut.F00429, Migut.F00322, Migut.E00081,
Migut.M00074, Migut.M00083, Migut.G00534, Migut.M00344, Migut.N00494, Migut.C00982, Migut.H01971, Migut.H01350, Migut.H00690, Migut.F01863, Migut.H00178, Migut.H00337, Migut.M00181, Migut.N00507, Migut.J00542, Migut.E00302, Migut.G01270, Migut.C00858, Migut.C00301, Migut.N02739, Migut.B01805, Migut.J00169, Migut.O00134, Migut.A01211, Migut.H01485,
Migut.N03097, Migut.D01939, Migut.L01741, Migut.K01102, Migut.B01105, Migut.L01908, Migut.K00010, Migut.N01320, Migut.N00678, Migut.K00198, Migut.O00228, Migut.N01476, Migut.D02569, Migut.O00223, Migut.A01141, Migut.H00525, Migut.D01064, Migut.J01775, Migut.I00260, Migut.M00841, Migut.O00933, Migut.B00880, Migut.H02237, Migut.D01490, Migut.B01285,
Migut.K01111, Migut.N02633, Migut.H01843, Migut.O00460, Migut.H00077, Migut.A00262, Migut.D00662, Migut.K00689, Migut.F00405, Migut.B00457, Migut.E00977, Migut.B01816, Migut.G01300, Migut.K01374, Migut.J00612, Migut.N02624, Migut.L00547, Migut.L01286, Migut.H00913, Migut.C00143, Migut.G01176, Migut.N00651, Migut.B01276, Migut.M01922, Migut.J01542,
Migut.I00109, Migut.F02076, Migut.L01491, Migut.J01275, Migut.J01013, Migut.J01496, Migut.C01313, Migut.I01132, Migut.J00909, Migut.H02010, Migut.L01234, Migut.I00912, Migut.M01353, Migut.K00774, Migut.A00032, Migut.M01597, Migut.D00784, Migut.I00555, Migut.B01835, Migut.M00902, Migut.N01129, Migut.B00865, Migut.M00417, Migut.F00671, Migut.N02646,
Migut.K00845, Migut.J00597, Migut.H01048, Migut.E00411, Migut.K00121, Migut.N01182, Migut.F02108, Migut.K01406, Migut.L01207, Migut.M00558, Migut.D02234, Migut.L00514, Migut.O00307, Migut.J00485, Migut.I00033, Migut.B01916, Migut.N02486, Migut.H00515, Migut.A00556, Migut.D00372, Migut.D01708, Migut.N00017, Migut.E00733, Migut.B01110, Migut.F01623,
Migut.N02396, Migut.M00347, Migut.O00932, Migut.M00539, Migut.N00744, Migut.E01283, Migut.L01580, Migut.G01062, Migut.F00035, Migut.F00152, Migut.J01487, Migut.E00291, Migut.D00242, Migut.D00901, Migut.H00650, Migut.A00602, Migut.E00674, Migut.N00018, Migut.N01145, Migut.E01614, Migut.N00246, Migut.B01490, Migut.H00350, Migut.B00233, Migut.H00464,
Migut.J00752, Migut.C01410, Migut.J00392, Migut.L01469, Migut.J00671, Migut.N01140, Migut.M01659, Migut.J01080, Migut.M01358, Migut.M01453, Migut.J01497, Migut.O00538, Migut.F01796, Migut.N00019, Migut.F00205, Migut.D01184, Migut.F00903, Migut.H02363, Migut.I00904, Migut.D01270, Migut.F00863, Migut.J01141, Migut.F01969, Migut.N00566, Migut.F01847,
Migut.B00945, Migut.N02648, Migut.N01786, Migut.G01148, Migut.N01854, Migut.D02598, Migut.B00938, Migut.G00774, Migut.D01937, Migut.J00418, Migut.H01369, Migut.C00739, Migut.D01552, Migut.N00424, Migut.E01615, Migut.E01599, Migut.K00936, Migut.B01150, Migut.M00221, Migut.N00183, Migut.A01014, Migut.N01884, Migut.N00781, Migut.J01384, Migut.E00156,
Migut.H00393, Migut.G00251, Migut.D00283, Migut.I00921, Migut.K01153, Migut.C00851, Migut.N01705, Migut.L00106, Migut.H00576, Migut.J00268, Migut.G00426, Migut.M01805, Migut.H00705, Migut.O00626, Migut.K01040, Migut.K00440, Migut.F00791, Migut.L00322, Migut.G00010, Migut.K00238, Migut.K00878, Migut.N02651, Migut.D00766, Migut.D01593, Migut.C00465,
Migut.J00321, Migut.O00510, Migut.D01691, Migut.H00475, Migut.E00424, Migut.D01179, Migut.L01672, Migut.E00293, Migut.H02528, Migut.N00179, Migut.I00050, Migut.L00087, Migut.H00887, Migut.F00715, Migut.J00313, Migut.F01818, Migut.K01120, Migut.D02278, Migut.F00926, Migut.N03316, Migut.N00780, Migut.N00670, Migut.E01102, Migut.F00487, Migut.D01294,
Migut.H00138, Migut.D00832, Migut.D02437, Migut.N02959, Migut.N01405, Migut.M01393, Migut.L01649, Migut.O00239, Migut.L01624, Migut.I00298, Migut.K00760, Migut.N00012, Migut.G00585, Migut.H01240, Migut.A00826, Migut.B01651, Migut.C00751, Migut.N02741, Migut.G00688, Migut.J01753, Migut.C00059, Migut.C00636, Migut.B00761, Migut.N02286, Migut.H01530,
Migut.L00580, Migut.A00836, Migut.B00449, Migut.L00463, Migut.M00457, Migut.N01901, Migut.F00462, Migut.J00692, Migut.G00160, Migut.M00245, Migut.K00911, Migut.H01385, Migut.D00706, Migut.N00830, Migut.N00305, Migut.B01011, Migut.D02155, Migut.O00484, Migut.D01070, Migut.N00823, Migut.O00710, Migut.F01598, Migut.L00674, Migut.D00968, Migut.H00216,
Migut.N02830, Migut.D01310, Migut.H00841, Migut.N00783, Migut.O00163, Migut.G00138, Migut.M01440, Migut.D00630, Migut.B01172, Migut.N01196, Migut.G00286, Migut.E00589, Migut.H00989, Migut.M01127, Migut.I01200, Migut.B00763, Migut.H01734, Migut.O00451, Migut.H00198, Migut.J01512, Migut.J00518, Migut.M01814, Migut.G00838, Migut.F00527, Migut.D01118,
Migut.C00087, Migut.E01555, Migut.F00976, Migut.F00017, Migut.F01764, Migut.G01025, Migut.K01196, Migut.B00944, Migut.B01444, Migut.N00362, Migut.H00578, Migut.L01003, Migut.N01769, Migut.D00055, Migut.K01444, Migut.M00497, Migut.M00427, Migut.C00648, Migut.H00166, Migut.M00700, Migut.J01508, Migut.M00305, Migut.B00731, Migut.C01025, Migut.H01671,
Migut.L00933, Migut.C00541, Migut.K00940, Migut.D00635, Migut.B01623, Migut.K01095, Migut.J01120, Migut.E00096, Migut.D00472, Migut.K00685, Migut.N03036, Migut.I00911, Migut.H01996, Migut.J01760, Migut.O00757, Migut.L00682, Migut.I01208, Migut.H02074, Migut.G00217, Migut.G00159, Migut.A00745, Migut.I00454, Migut.H01402, Migut.K00291, Migut.F00902,
Migut.I00063, Migut.J01432, Migut.M01527, Migut.E00965, Migut.D00896, Migut.L01046, Migut.N01294, Migut.F01611, Migut.N00108, Migut.N01083, Migut.L00075, Migut.O00437, Migut.D02055, Migut.C00345, Migut.E01500, Migut.J00648, Migut.F01712, Migut.H01893, Migut.B00659, Migut.D02114, Migut.H01159, Migut.F00815, Migut.C00172, Migut.K01150, Migut.D00149,
Migut.E01297, Migut.N02287, Migut.I00711, Migut.B00526, Migut.F00418, Migut.K01101, Migut.J01785, Migut.I00336, Migut.C00717, Migut.N03279, Migut.F02064, Migut.N01701, Migut.M00644, Migut.D01890, Migut.O00748, Migut.D00629, Migut.I00563, Migut.D00613, Migut.N00037, Migut.B00382, Migut.E00529, Migut.B00282, Migut.O00770, Migut.K01109, Migut.G00984,
Migut.N00377, Migut.A01084, Migut.N01929, Migut.L00703, Migut.G01154, Migut.I00478, Migut.D00074, Migut.D02522, Migut.M01528, Migut.D02009, Migut.H01727, Migut.C00970, Migut.K00536, Migut.N00282, Migut.J01254, Migut.D00723, Migut.F00412, Migut.F01680, Migut.K00496, Migut.A00598, Migut.E00124, Migut.E00037, Migut.N02125, Migut.B01852, Migut.G01346,
Migut.H01261, Migut.K01499, Migut.C00974, Migut.B00963, Migut.F01731, Migut.N01933, Migut.K00410, Migut.J00961, Migut.J00581, Migut.M01174, Migut.H01637, Migut.B01698, Migut.B00336, Migut.H02397, Migut.B00164, Migut.L01237, Migut.E00397, Migut.B00296, Migut.D01148, Migut.B01575, Migut.J00848, Migut.O00577, Migut.H00281, Migut.A00003, Migut.G01340,
Migut.N02712, Migut.M01518, Migut.O00540, Migut.E01680, Migut.N02068, Migut.A00629, Migut.D02329, Migut.D01532, Migut.B01695, Migut.K00822, Migut.I00320, Migut.M00911, Migut.D00733, Migut.H00048, Migut.E00511, Migut.O00699, Migut.F01165, Migut.O00805, Migut.J01777, Migut.K01152, Migut.B00426, Migut.L01101, Migut.K00429, Migut.D01964, Migut.D02432,
Migut.C00286, Migut.J01556, Migut.M01720, Migut.G00476, Migut.H01090, Migut.D00937, Migut.E00481, Migut.H02281, Migut.G00890, Migut.C00203, Migut.O00671, Migut.K00844, Migut.C00954, Migut.J00776, Migut.D01795, Migut.J01579, Migut.N02018, Migut.N00381, Migut.A00799, Migut.M01806, Migut.O00636, Migut.G01286, Migut.H01891, Migut.F02029, Migut.C00152,
Migut.D01607, Migut.O00212, Migut.N00920, Migut.I00203, Migut.N01925, Migut.D00750, Migut.J01750, Migut.E00197, Migut.O00450, Migut.O00388, Migut.C00204, Migut.G00899, Migut.D01591, Migut.O00965, Migut.F00798, Migut.B00788, Migut.I00606, Migut.N01372, Migut.B01614, Migut.A00645, Migut.F01124, Migut.M01260, Migut.N00531, Migut.N00187, Migut.B00347,
Migut.H00157, Migut.M01688, Migut.H00312, Migut.A00604, Migut.M01598, Migut.G00502, Migut.A00395, Migut.N01768, Migut.D01036, Migut.H02009, Migut.F01709, Migut.D00337, Migut.G00797, Migut.H02015, Migut.D01737, Migut.N01197, Migut.M00137, Migut.B01631, Migut.I00502, Migut.A01191, Migut.D02547, Migut.E00082, Migut.D02197, Migut.E01093, Migut.N01207,
Migut.F00844, Migut.E00140, Migut.D01562, Migut.H00373, Migut.J01138, Migut.I01091, Migut.N03263, Migut.G00791, Migut.N02414, Migut.M00310, Migut.J01368, Migut.J01286, Migut.M01474, Migut.F02135, Migut.N01253, Migut.F00043, Migut.D02117, Migut.O00940, Migut.N01295, Migut.N02836, Migut.H00669, Migut.E01220, Migut.K00419, Migut.M00693, Migut.L00704,
Migut.L00641, Migut.I00922, Migut.H02558, Migut.F00843, Migut.E01571, Migut.G00824, Migut.F00632, Migut.K00243, Migut.E00157, Migut.B01292, Migut.F00796, Migut.K00592, Migut.D01891, Migut.C00523, Migut.H00539, Migut.N00515, Migut.D01318, Migut.K00035, Migut.B01339, Migut.N02431, Migut.F01634, Migut.F00653, Migut.D02054, Migut.J00793, Migut.A01234,
Migut.F01020, Migut.I01147, Migut.D02139, Migut.I00216, Migut.G00044, Migut.A00601, Migut.H00106, Migut.H02104, Migut.M00360, Migut.E01818, Migut.M00256, Migut.E00466, Migut.N01978, Migut.J00540, Migut.E00208, Migut.M01407, Migut.K01259, Migut.N01950, Migut.O00732, Migut.H01200, Migut.K00312, Migut.N02498, Migut.C00164, Migut.M01777, Migut.H00917,
Migut.H01336, Migut.I00990, Migut.J01379, Migut.L01994, Migut.N00855, Migut.H00952, Migut.M00671, Migut.D02256, Migut.N03149, Migut.L01650, Migut.N03010, Migut.N00712, Migut.G00224, Migut.H01061, Migut.M00816, Migut.O00106, Migut.F00083, Migut.I00786, Migut.H02427, Migut.A00969, Migut.D02427, Migut.J01536, Migut.E01409, Migut.F00938, Migut.D01875,
Migut.I00310, Migut.A01213, Migut.G00179, Migut.A00101, Migut.G00717, Migut.J00398, Migut.F00659, Migut.F01026, Migut.B00690, Migut.N01696, Migut.F00174, Migut.I00592, Migut.E00110, Migut.E00189, Migut.N03143, Migut.K01422, Migut.L00757, Migut.G01223, Migut.O00242, Migut.H00591, Migut.O00855, Migut.D02121, Migut.H02031, Migut.A00579, Migut.D01571,
Migut.D02266, Migut.D00310, Migut.N00322, Migut.M00832, Migut.C00910, Migut.N01292, Migut.I00067, Migut.N02111, Migut.M02011, Migut.F01348, Migut.L00855, Migut.I00780, Migut.C00329, Migut.K01218, Migut.A00268, Migut.G00575, Migut.E00731, Migut.K00824, Migut.F00463, Migut.M01513, Migut.L00080, Migut.O00497, Migut.E00870, Migut.H01663, Migut.N00371,
Migut.B00306, Migut.N00293, Migut.K00944, Migut.H00171, Migut.F00814, Migut.E00611, Migut.N02049, Migut.E00563, Migut.H00055, Migut.D01760, Migut.F01033, Migut.B01760, Migut.H01859, Migut.L02025, Migut.M00782, Migut.K00225, Migut.F01475, Migut.M01740, Migut.J01627, Migut.F00189, Migut.O00373, Migut.F01535, Migut.N01212, Migut.N01532, Migut.F00330,
Migut.A00696, Migut.N01890, Migut.D00187, Migut.A01216, Migut.A00516, Migut.C00197, Migut.B01262, Migut.D01186, Migut.D00815, Migut.M01737, Migut.B00390, Migut.H00561, Migut.E01136, Migut.L00661, Migut.H00263, Migut.D02311, Migut.L00499, Migut.D00127, Migut.N01934, Migut.B01763, Migut.F00873, Migut.D01528, Migut.C01331, Migut.J00745, Migut.G00153,
Migut.F01530, Migut.D01660, Migut.O00868, Migut.J01528, Migut.A00568, Migut.F01139, Migut.H01587, Migut.E00702, Migut.H01798, Migut.H00592, Migut.M01378, Migut.L00390, Migut.H00076, Migut.N01633, Migut.C01160, Migut.C00900, Migut.F00911, Migut.I01102, Migut.B01047, Migut.E00474, Migut.M00456, Migut.I01088, Migut.O00328, Migut.N02762, Migut.N00939,
Migut.I00503, Migut.N03360, Migut.K00100, Migut.M01293, Migut.D01626, Migut.O00322, Migut.O00792, Migut.F01622, Migut.J01554, Migut.N03060, Migut.N02215, Migut.M00678, Migut.K01192, Migut.J00896, Migut.B00432, Migut.F00358, Migut.F01248, Migut.E00911, Migut.N00462, Migut.C00162, Migut.D02507, Migut.M01237, Migut.J01270, Migut.N02340, Migut.J00385,
Migut.H01551, Migut.F00269, Migut.H02491, Migut.B01352, Migut.H00701, Migut.D01926, Migut.A00459, Migut.N01349, Migut.H02370, Migut.I00916, Migut.H00098, Migut.E00642, Migut.D01227, Migut.B01289, Migut.M00135, Migut.L00576, Migut.K00082, Migut.E00113, Migut.H00973, Migut.F00450, Migut.N02245, Migut.M00721, Migut.D01652, Migut.N02310, Migut.B01788,
Migut.D02032, Migut.C00645, Migut.A00553, Migut.A00017, Migut.F01304, Migut.O00698, Migut.D00837, Migut.J00608, Migut.A01010, Migut.I00721, Migut.A00997, Migut.L00506, Migut.D00038, Migut.K00306, Migut.G00455, Migut.C00657, Migut.H01146, Migut.O00628, Migut.I00681, Migut.H00125, Migut.G00009, Migut.F01465, Migut.I00783, Migut.E01342, Migut.G01263,
Migut.I00106, Migut.L00783, Migut.D01979, Migut.L00564, Migut.H00251, Migut.G01247, Migut.H02336, Migut.D00834, Migut.C01399, Migut.A00078, Migut.O00637, Migut.F00121, Migut.B01297, Migut.F01039, Migut.N02165, Migut.C00680, Migut.J01654, Migut.C00999, Migut.G00050, Migut.E01013, Migut.E00709, Migut.E01195, Migut.N01395, Migut.A00854, Migut.J01473,
Migut.A00810, Migut.D02477, Migut.I00480, Migut.C00951, Migut.O00738, Migut.D00754, Migut.I01172, Migut.D00585, Migut.D00616, Migut.G01244, Migut.M00329, Migut.M00295, Migut.O00675, Migut.J00253, Migut.F00044, Migut.C00877, Migut.K01179, Migut.I00958, Migut.B00772, Migut.H00115, Migut.E00455, Migut.M01855, Migut.E00775, Migut.B01419, Migut.M00210,
Migut.F01029, Migut.H00135, Migut.K01452, Migut.G00554, Migut.A00176, Migut.L01161, Migut.L01818, Migut.N01308, Migut.L01389, Migut.A00294, Migut.E00704, Migut.L01259, Migut.C00401, Migut.J01416, Migut.H01253, Migut.K00842, Migut.A00158, Migut.B00397, Migut.M00286, Migut.M00551, Migut.F01418, Migut.F00966, Migut.K00662, Migut.N02518, Migut.B01261,
Migut.N03229, Migut.N02093, Migut.O00780, Migut.M01664, Migut.B01290, Migut.G01073, Migut.M01869, Migut.N02545, Migut.H00562, Migut.J00479, Migut.I00399, Migut.D00787, Migut.A00725, Migut.N01035, Migut.D00048, Migut.F02028, Migut.L01456, Migut.F00028, Migut.G01137, Migut.E00199, Migut.N00002, Migut.B01081, Migut.M01050, Migut.A00237, Migut.I00369
